Pathway: Pinene, camphor and geraniol degradation - Bacillus anthracis H9401
KEGG pathway bax00907
Organism: Bacillus anthracis H9401 (Prokaryotes > Bacteria > Bacilli > Bacillus)
Genes are placed on KEGG's reference pathway by orthology. The organism may not use every step.
Class: Metabolism > Metabolism of terpenoids and polyketides

## Reactions
- 3-Hydroxy-3-(4-methylpent-3-en-1-yl)glutaryl-CoA => 7-Methyl-3-oxo-6-octenoyl-CoA. 3-Hydroxy-3-(4-methylpent-3-en-1-yl)glutaryl-CoA <=> 7-Methyl-3-oxo-6-octenoyl-CoA + Acetate (R08090, EC 4.1.3.4). Catalysed by hydroxymethylglutaryl-CoA lyase: H9401_2426.
- 7-Methyl-3-oxo-6-octenoyl-CoA => 5-Methylhex-4-enoyl-CoA. 7-Methyl-3-oxo-6-octenoyl-CoA + CoA <=> 5-Methylhex-4-enoyl-CoA + Acetyl-CoA (R08091, EC 2.3.1.16). Catalysed by acetyl-CoA acyltransferase: H9401_5007.
- 5-Methyl-3-oxo-4-hexenoyl-CoA => 3-Methylcrotonyl-CoA. 5-Methyl-3-oxo-4-hexenoyl-CoA + CoA <=> 3-Methylcrotonyl-CoA + Acetyl-CoA (R08095, EC 2.3.1.16). Catalysed by acetyl-CoA acyltransferase: H9401_5007.
